MapMan bin: Protein homeostasis > autophagy
Species: Zostera marina
Database: MapMan bin assignment (PLAZA 5.0)
Identifier: 19.3
Parent bin: Protein homeostasis
Child terms with annotated genes: Protein homeostasis > autophagy > initiation complex (4); Protein homeostasis > autophagy > nucleation complexes (8); Protein homeostasis > autophagy > phagophore expansion (25)

Protein homeostasis > autophagy > initiation complex (4):
- Zosma01g28510
- Zosma01g41160
- Zosma03g05980
- Zosma06g05020

Protein homeostasis > autophagy > nucleation complexes (8):
- Zosma04g25780
- Zosma03g33170
- Zosma05g06530
- Zosma01g16780
- Zosma01g32870
- Zosma02g25460
- Zosma06g24000
- Zosma06g23740

Protein homeostasis > autophagy > phagophore expansion (25):
Zosma01g05270 Zosma01g11850 Zosma01g17900 Zosma01g20390 Zosma01g24820 Zosma01g36720 Zosma02g05600 Zosma02g05830 Zosma02g06730 Zosma03g12480 Zosma03g27880 Zosma03g31800 Zosma04g00830 Zosma04g01830 Zosma04g22010 Zosma04g23210 Zosma04g26530 Zosma05g06380 Zosma05g33400 Zosma05g34200 Zosma06g03630 Zosma06g13260 Zosma06g22110 Zosma06g29030 Zosma692g00010
